# Efferocytosis - Sphingopyxis fribergensis
KEGG pathway sphk04148
Organism: Sphingopyxis fribergensis (Prokaryotes > Bacteria > Alphaproteobacteria > Sphingopyxis)
The steps and any description are KEGG's general ones. This genome's genes are matched to them by orthology.
Class: Cellular Processes > Transport and catabolism

Genes
SKP52_12445: Arginase [K01476; EC 3.5.3.1]
SKP52_09090: Orn/DAP/Arg decarboxylase 2 [K01581; EC 4.1.1.17]
SKP52_07770: ubiquinol-cytochrome c reductase, iron-sulfur subunit [K00411; EC 7.1.1.8]
